Organism: Marchantia polymorpha
Source: MapMan bin assignment (PLAZA 5.0)

Genes assigned to this bin (1):
- Mapoly0111s0025

MapMan bin: Protein homeostasis > protein quality control > ER Quality Control (ERQC) machinery > calnexin/calreticulin chaperone system > CNX-CRT cycle > lectin chaperone (CRT)
Identifier: 19.1.1.1.1.2
Parent bin: Protein homeostasis > protein quality control > ER Quality Control (ERQC) machinery > calnexin/calreticulin chaperone system > CNX-CRT cycle
